FAD biosynthesis in Neoroseomonas alkaliterrae

Class: Cofactor biosynthesis. Proteins placed by automatic annotation (unreviewed entries).

Sub-pathway: FAD from FMN
Step 1 of 1: FAD synthase (EC 2.7.7.2); riboflavin kinase (EC 2.7.1.26). Genes: FHS88_000090 (A0A840XML9)
  FMN + ATP + H(+) = FAD + diphosphate [RHEA:17237]
  riboflavin + ATP = FMN + ADP + H(+) [RHEA:14357]
